Kennedy pathway from sphingolipids
Organism: Equus caballus. WikiPathways WP3933.
This pathway was inferred from Mus musculus pathway "Kennedy pathway", WP1771 revision 79806, with a 92.0% conversion rate.
Classified as: lipid metabolic pathway; CDP-choline pathway of phosphatidylcholine biosynthesis; phospholipid metabolic pathway

The CDP-choline pathway, first identified by Eugene Kennedy in 1956, is the predominant mechanism by which mammalian cells synthesize phosphatidylcholine (PC) for incorporation into membranes or lipid-derived signalling molecules. The CDP-choline pathway on the left-hand side represents one half of what is known as the Kennedy pathway. The other half on the right-hand side is the CDP-ethanolamine pathway which is responsible for the biosynthesis of the phospholipid product phosphatidylethanolamine (PE).
Source: Wikipedia.

Steps of the pathway (the order is not curated; it follows the arrows of the diagram):
1. Sphingolipid => Ethanolamine (catalysed by SGPL1)
2. Ethanolamine + ADP => O-Phosphoethanolamine + ATP (catalysed by (ETNK1, ETNK2))
3. O-Phosphoethanolamine + CTP => CDP-Ethanolamine + PPi (catalysed by PCYT2)
4. CDP-Ethanolamine + AAG + DAG => Phosphatidylethanolamine + CMP (catalysed by CEPT1)
5. Phosphatidylethanolamine + SAM => Phosphatidylcholines + SAH (catalysed by PEMT; dashed line)
6. Phosphatidylethanolamine + L-Serine => Phosphatidylserine + Ethanolamine (catalysed by PTDSS2)
7. Phosphatidylcholines + L-Serine => Phosphatidylserine + Choline (catalysed by PTDSS1)
8. Phosphatidylserine => Phosphatidylethanolamine (catalysed by PISD)
9. Choline + ADP => Phosphocholine + ATP (catalysed by (CHKB, CHKA))
10. Phosphocholine + CTP => CDP-choline + PPi (catalysed by CHPT1)
11. CDP-choline + AAG + DAG => Phosphatidylcholines + CMP (catalysed by (PCYT1B, PCYT1A))

Gene products (14): PISD, CEPT1, PEMT, CHKB, SGPL1, PTDSS1, CHKA, PCYT1B, PCYT2, ETNK1, PCYT1A, ETNK2, CHPT1, PTDSS2

Small molecules: Ethanolamine, SAM, PPi, Phosphocholine, Sphingolipid, Phosphatidylserine, Phosphatidylethanolamine, SAH, CMP, ATP, Phosphatidylcholines, L-Serine, ADP, CDP-choline, Choline, O-Phosphoethanolamine, AAG, DAG, CDP-Ethanolamine, CTP

Notes on components:
- PPi: PPi=pyrophosphate
- DAG: DAG = diacylglycerol
References:
- Tavasoli M et al. (2020) Genetic Diseases of the Kennedy Pathway for Phospholipid Synthesis. J Biol Chem. PMID 33454021
- Gibellini F et al. (2010) The Kennedy pathway--De novo synthesis of phosphatidylethanolamine and phosphatidylcholine. IUBMB Life. PMID 20503434